Acarbose and validamycin biosynthesis - Actinomarinicola tropica
KEGG pathway atq00525
Organism: Actinomarinicola tropica (Prokaryotes > Bacteria > Actinomycetota > Actinomarinicola)
Genes are placed on KEGG's reference pathway by orthology. The organism may not use every step.
Class: Metabolism > Biosynthesis of other secondary metabolites

## Reactions
- D-Glucose 1-phosphate => dTDP-glucose. dTTP + D-Glucose 1-phosphate <=> Diphosphate + dTDP-glucose (R02328, EC 2.7.7.24). Catalysed by glucose-1-phosphate thymidylyltransferase: GH723_12550.
- dTDP-glucose => dTDP-4-oxo-6-deoxy-D-glucose. dTDP-glucose <=> dTDP-4-oxo-6-deoxy-D-glucose + H2O (R06513, EC 4.2.1.46). Catalysed by dTDP-glucose 4,6-dehydratase: GH723_12360, rfbB (GH723_12545).

## Compounds on the reference map, across all species
D-Glucose 1-phosphate; dTDP-glucose; dTDP-4-amino-4,6-dideoxy-D-glucose; Acarbose; dTDP-4-oxo-6-deoxy-D-glucose; Validamycin A; 2-epi-5-epi-Valiolone; 2-epi-5-epi-Valiolone 7-phosphate; 5-epi-Valiolone 7-phosphate; 5-epi-Valiolone; 2-Keto-5-epi-valiolone; Valienone; Valienone 7-phosphate; Salbostatin; Cetoniacytone A; Validoxylamine A; alpha-D-Sedoheptulopyranose 7-phosphate; Acarbose 7IV-phosphate; 5-epi-Valiolol 7-phosphate; 1-epi-Valienol 7-phosphate; 1,7-Diphospho-1-epi-valienol; NDP-1-epi-valienol 7-phosphate; dTDP-acarviose-7-phosphate; 1-epi-Valienol 1-phosphate; NDP-1-epi-valienol; Salbostatin 6'-phosphate; Validamine 7-phosphate; Validone 7-phosphate; Validoxylamine A 7'-phosphate; 2-Amino-5-epi-valiolone; 2-Aminovalienone; Cetoniacytone B; Validamycin B; Valienol 1-phosphate; GDP-valienol; Valienol 7-phosphate

## Related pathways
- Pentose phosphate pathway; Amino sugar and nucleotide sugar metabolism
